Reactions with no subsystem in Bacteroides nordii ERR2221135
Subsystem of AGORA2 Bacteroides nordii ERR2221135, a genome-scale metabolic model of Bacteroides nordii ERR2221135, version 2.01. It holds 11 reactions and 3 genes.

1. ATP synthase (four protons for one ATP), periplasmatic
   ADP [cytosol] + 4 H+ [periplasm] + phosphate [cytosol] => ATP [cytosol] + H2O [cytosol] + 3 H+ [cytosol]

2. cytochrome oxidase bd (ubiquinol-8: 2 protons), periplasmatic
   2 H+ [cytosol] + 0.5 O2 [cytosol] + Ubiquinol-8 [cytosol] => H2O [cytosol] + 2 H+ [periplasm] + Ubiquinone-8 [cytosol]

3. hydrogen:ferredoxin oxidoreductase, EC 1.12.7.2
   Reduced ferredoxin => Oxidized ferredoxin + Hydrogen  (cytosol)

4. hydrogenase (ubiquinone-8: 2 protons), periplasmatic
   Hydrogen [cytosol] + 2 H+ [cytosol] + Ubiquinone-8 [cytosol] => 2 H+ [periplasm] + Ubiquinol-8 [cytosol]

5. NADH dehydrogenase (ubiquinone-8 ), EC 1.6.5.3
   H+ + NADH + Ubiquinone-8 => NAD+ + Ubiquinol-8  (cytosol)
   Genes: ERR2221135.contigs.RAST.CDS.2498 or ERR2221135.contigs.RAST.CDS.2811

6. NADH dehydrogenase (ubiquinone-8 & 3.5 protons), periplasmatic
   4.5 H+ [cytosol] + NADH [cytosol] + Ubiquinone-8 [cytosol] => 3.5 H+ [periplasm] + NAD+ [cytosol] + Ubiquinol-8 [cytosol]

7. NADH dehydrogenase (demethylmenaquinone-8 & 0 protons), EC 1.6.5.3
   2-Demethylmenaquinone 8 + H+ + NADH => 2-Demethylmenaquinol 8 + NAD+  (cytosol)
   Genes: ERR2221135.contigs.RAST.CDS.2811 or ERR2221135.contigs.RAST.CDS.2498

8. Cytochrome c nitrite reductase, EC 1.7.2.2
   6 Ferricytochrome c + 2 H2O + Ammonium <=> 6 Ferrocytochrome C + 8 H+ + Nitrite  (cytosol)
   Genes: ERR2221135.contigs.RAST.CDS.2629

9. cytochrome oxidase bd (menaquinol-8: 2 protons), periplasmatic
   2 H+ [cytosol] + Menaquinol 8 [cytosol] + 0.5 O2 [cytosol] => H2O [cytosol] + 2 H+ [periplasm] + Menaquinone 8 [cytosol]

10. NADH dehydrogenase (menaquinone-8 & 0 protons), EC 1.6.5.3
   H+ + Menaquinone 8 + NADH => Menaquinol 8 + NAD+  (cytosol)
   Genes: ERR2221135.contigs.RAST.CDS.2498 or ERR2221135.contigs.RAST.CDS.2811

11. bio1
   0.0030965 10-Formyltetrahydrofolate + 0.0030965 2-Demethylmenaquinone 8 + 0.0030965 5-Methyltetrahydrofolate + 0.0030965 acyl carrier protein + 0.025011 Peptidoglycan polymer (n subunits) + 0.0030965 Adenosylcobalamin + 0.42793 L-alanine + 0.0030965 S-Adenosyl-L-methionine + 0.2467 L-arginine + 0.20083 L-asparagine + 0.20083 L-aspartate + 40.1102 ATP + 0.0030965 calcium(2+) + 0.0030965 Chloride + 0.010648 cardiolipin (tetraoctadecanoyl, n-C18:0) + 0.010648 cardiolipin (14-methyl-hexadecanoyl, anteiso-C17) + 0.010648 cardiolipin (15-methyl-hexadecanoyl, iso-C17) + 0.0030965 CoA + 0.0030965 Co2+ + 0.025011 core oligosaccharide lipid A + 0.084104 CTP + 0.0030965 Cu2+ + 0.076147 L-cysteine + 0.019101 dATP + 0.012943 dCTP + 0.012943 dGTP + DNA replication + 0.02504 dTDP-L-rhamnose + 0.019101 dTTP + 0.0030965 FAD + 0.0030965 Fe2+ + 0.0030965 Fe3+ + 0.21909 L-glutamine + 0.21909 L-glutamate + 0.50987 Glycine + 0.0030965 Reduced glutathione + 0.13541 GTP + 35.5403 H2O + 0.079264 L-histidine + 0.2418 L-isoleucine + 0.0030965 potassium + 0.02504 KDO(2)-lipid IV(A) with laurate + 0.37539 L-leucine + 0.28544 L-lysine + 0.1278 L-methionine + 0.0030965 magnesium + 0.0030965 Mn2+ + 0.0030965 Menaquinone 8 + 0.0030965 NAD+ + 0.0030965 NADP+ + 0.010648 phosphatidylethanolamine (dioctadecanoyl, n-C18:0) + 0.010648 Phosphatidylethanolamine (14-methyl-hexadecanoyl, anteiso-C17) + 0.010648 Phosphatidylethanolamine (15-methyl-hexadecanoyl, iso-C17) + 0.010648 Phosphatidylglycerol (dioctadecanoyl, n-C18:0) + 0.010648 Phosphatidylglycerol (14-methyl-hexadecanoyl, anteiso-C17) + 0.010648 Phosphatidylglycerol (15-methyl-hexadecanoyl, iso-C17) + 0.15452 L-phenylalanine + 0.0030965 Protoheme + 0.18435 L-proline + Protein biosynthesis + 0.0030965 Putrescine + 0.0030965 Pyridoxal 5-phosphate + 0.0030965 Ubiquinone-8 + 0.0030965 Riboflavin + RNA transcription + 0.17946 L-serine + 0.0030965 Siroheme + 0.0030965 sulfate + 0.0030965 Spermidine + 0.0030965 5,6,7,8-Tetrahydrofolate + 0.0030965 Thiamine diphosphate + 0.21107 L-threonine + 0.047202 L-tryptophan + 0.12068 L-tyrosine + 0.025011 Undecaprenyl diphosphate + 0.090832 UTP + 0.35223 L-valine + 0.0030965 Zinc => 0.025011 Peptidoglycan polymer (n-1 subunits) + 40 ADP + 0.0030965 apoprotein + Produced biomass + 0.0030965 Cobinamide + 0.0030965 5,6-Dimethylbenzimidazole + 40 H+ + 39.9969 phosphate + 0.48461 Diphosphate  (cytosol)

Genes: ERR2221135.contigs.RAST.CDS.2498, ERR2221135.contigs.RAST.CDS.2811, ERR2221135.contigs.RAST.CDS.2629